# Protein homeostasis > ubiquitin-proteasome system > ubiquitin-fold protein deconjugation > ubiquitin deconjugation > UBP deubiquitinase activities > deubiquitinase (UBP5/8-11)

Organism: Trochodendron aralioides
Source: MapMan bin assignment (PLAZA 5.0)

Genes assigned to this bin (7):
- TAR624G1242
- TAR626G0838
- TAR629G2137
- TAR633G1177
- TAR636G1107
- TAR636G1693
- TAR636G1835

Identifier: 19.2.3.1.1.3
Parent bin: Protein homeostasis > ubiquitin-proteasome system > ubiquitin-fold protein deconjugation > ubiquitin deconjugation > UBP deubiquitinase activities
